Organism: Amycolatopsis thailandensis. Proteins placed by automatic annotation (unreviewed entries).

Member: 6-carboxytetrahydropterin synthase (EC 4.1.2.50). Genes: CFP71_28020 (A0A229RUF0), CFP71_23755 (A0A229S086)
  7,8-dihydroneopterin 3'-triphosphate + H2O = 6-carboxy-5,6,7,8-tetrahydropterin + triphosphate + acetaldehyde + 2 H(+) [RHEA:27966]
Member: 7-carboxy-7-deazaguanine synthase (EC 4.3.99.3). Genes: queE (CFP71_28025, A0A229RUW3)
  6-carboxy-5,6,7,8-tetrahydropterin + H(+) = 7-carboxy-7-carbaguanine + NH4(+) [RHEA:27974]

Pathway: 7-cyano-7-deazaguanine biosynthesis (purine metabolism) in Amycolatopsis thailandensis.
